Pathway: Aminobenzoate degradation - Pseudoduganella lutea
KEGG pathway plue00627
Organism: Pseudoduganella lutea (Prokaryotes > Bacteria > Betaproteobacteria > Pseudoduganella)
Genes are placed on KEGG's reference pathway by orthology. The organism may not use every step.
Only part of this genome's gene assignments is listed here.
Class: Metabolism > Xenobiotics biodegradation and metabolism

Reactions
  3-Hydroxyaminophenol <=> Aminohydroquinone (R06988, EC 5.4.4.3). Catalysed by 3-(hydroxyamino)phenol mutase: glnA (EWM63_07490).
  3-Hydroxyaminophenol <=> 4-Aminocatechol (R09284, EC 5.4.4.3). Catalysed by 3-(hydroxyamino)phenol mutase: glnA.
